Pathway: Carotenoid biosynthesis - Sinorhizobium sp. CCBAU 05631
KEGG pathway sino00906
Organism: Sinorhizobium sp. CCBAU 05631 (Prokaryotes > Bacteria > Alphaproteobacteria > Sinorhizobium)
The steps and any description are KEGG's general ones. This genome's genes are matched to them by orthology.
Class: Metabolism > Metabolism of terpenoids and polyketides

Reactions:
- Geranylgeranyl diphosphate => Prephytoene diphosphate. 2 Geranylgeranyl diphosphate <=> Diphosphate + Prephytoene diphosphate (R02065, EC 2.5.1.32). Catalysed by 15-cis-phytoene synthase: SS05631_c13270.
- Prephytoene diphosphate => 15-cis-Phytoene. Prephytoene diphosphate <=> Diphosphate + 15-cis-Phytoene (R04218, EC 2.5.1.32). Catalysed by 15-cis-phytoene synthase: SS05631_c13270.
- Prephytoene diphosphate => 15-cis-Phytoene. Prephytoene diphosphate <=> all-trans-Phytoene + Diphosphate (R07270, EC 2.5.1.32). Catalysed by 15-cis-phytoene synthase: SS05631_c13270.

Compounds on the reference map, across all species:
Geranylgeranyl diphosphate; trans,trans-Farnesyl diphosphate; beta-Carotene; Prephytoene diphosphate; Presqualene diphosphate; all-trans-Phytoene; all-trans-Phytofluene; 15-cis-Phytoene; all-trans-zeta-Carotene; all-trans-Neurosporene; Lycopene; alpha-Carotene; beta-Zeacarotene; gamma-Carotene; Abscisate; Zeaxanthin; Antheraxanthin; Astaxanthin; Canthaxanthin; Capsanthin; Capsorubin; delta-Carotene; Zeinoxanthin; beta-Cryptoxanthin; Echinenone; Lutein; Neoxanthin; Neurosporaxanthin; Torulene; Violaxanthin; Strigol; Phaseic acid; 9'-cis-Neoxanthin; 9-cis-Violaxanthin; Xanthoxin; Xanthoxic acid; Abscisic aldehyde; Abscisic alcohol; 8'-Hydroxyabscisate; 9,9'-dicis-zeta-Carotene; 7,9,7',9'-tetracis-Lycopene; 1'-Hydroxy-gamma-carotene; 1'-Hydroxytorulene; 1'-Hydroxy-gamma-carotene glucoside; 1'-Hydroxy-gamma-carotene glucoside ester; 3,4-Dehydrolycopene; 3,4-Dehydrorhodopin; Anhydrorhodovibrin; Rhodovibrin; Hydroxyspirilloxanthin; Spirilloxanthin; 2-Ketospirilloxanthin; 2,2'-Diketospirilloxanthin; 3,4-Dihydroanhydrorhodovibrin; 3',4'-Dihydrorhodovibrin; 3,4,3',4'-Tetrahydrospirilloxanthin; Chloroxanthin; 3,4-Dihydrospheroidene; Demethylspheroidene; Spheroidene; Hydroxyspheroidene; Spheroidenone; Hydroxyspheroidenone; Chlorobactene; Hydroxychlorobactene; Hydroxychlorobactene glucoside; Hydroxychlorobactene glucoside ester; (2'S)-Deoxymyxol 2'-(2,4-di-O-methyl-alpha-L-fucoside); (3R,2'S)-Myxol 2'-(2,4-di-O-methyl-alpha-L-fucoside); (2'S)-Deoxymyxol 2'-alpha-L-fucoside; (3R,2'S)-Myxol 2'-alpha-L-fucoside; (3S,2'S)-4-Ketomyxol 2'-alpha-L-fucoside; Isorenieratene; 3'-Hydroxyechinenone; 3-Hydroxyechinenone; Phoenicoxanthin; Adonixanthin; Zeaxanthin diglucoside; Abscisic acid glucose ester; Dihydrophaseic acid; alpha-Cryptoxanthin; Thermocryptoxanthin; Thermozeaxanthin; Thermobiszeaxanthin; 4,4'-Diapophytoene; 4,4'-Diaponeurosporene; 4,4'-Diaponeurosporenic acid; Glucosyl-4,4'-diaponeurosporenoate; Staphyloxanthin; Rhodopinal; Rhodopinal glucoside; (2S,2'S)-Oscillol; (2S,2'S)-Oscillol 2,2'-di(alpha-L-fucoside); epsilon-Carotene; R.g.-Keto I; R.g.-Keto III; Thiothece-474; Okenone; Caloxanthin; Nostoxanthin; 7,8-Dihydro-beta-carotene; beta-Isorenieratene; Astaxanthin diester; Strigolactone ABC-rings; 5-Deoxystrigol; 7,9,9'-tricis-Neurosporene; 9,15,9'-tricis-zeta-Carotene; 15,9'-dicis-Phytofluene; 1-Hydroxy-1,2-dihydrolycopene; 4,4'-Diapolycopene; 4,4'-Diapolycopenedial; 4'-Apo-beta,psi-caroten-4'-al; 9-cis-beta-Carotene; 9-cis-10'-Apo-beta-carotenal; Carlactone; 4,4'-Diapolycopene-4,4'-dioate; Dihydroisopentenyldehydrorhodopin; Isopentenyldehydrorhodopin; Dihydrobisanhydrobacterioruberin; 1'-Hydroxy-1',2'-dihydro-beta,psi-caroten-4'-one; Bisanhydrobacterioruberin; Monoanhydrobacterioruberin; Bacterioruberin

Related pathways:
- Terpenoid backbone biosynthesis
